EMBL GEMs Chondromyces crocatus Cm c5: Alanine and Aspartate Metabolism
Organism: Chondromyces crocatus Cm c5
6 reactions and 11 genes.
The model file names no subsystems; reactions are grouped by the subsystem or pathway that their identifiers have in BiGG, VMH, KEGG or MetaCyc, so a group may be only a fragment of its pathway.

- L-Alanine <-> D-Alanine in the cytosol. Alanine racemase (EC 5.1.1.1), encoded by WP_050436351.1.
- 2-Oxoglutarate + L-Alanine <-> L-Glutamate + Pyruvate in the cytosol. L-alanine transaminase (EC 2.6.1.2), encoded by WP_050433029.1 or WP_050433558.1 or WP_063796200.1.
- 2-Oxoglutarate + L-Aspartate <-> L-Glutamate + Oxaloacetate in the cytosol. Aspartate transaminase (EC 2.6.1.1), encoded by WP_050433444.1 or WP_050433558.1 or WP_082362704.1.
- L-Asparagine + H2O -> L-Aspartate + Ammonium in the cytosol. L-asparaginase (EC 3.5.1.38), encoded by WP_050432183.1.
- L-Aspartate + ATP + L-Glutamine + H2O -> AMP + L-Asparagine + L-Glutamate + H+ + Diphosphate in the cytosol. Asparagine synthase (glutamine-hydrolysing) (EC 6.3.5.4), encoded by WP_050429902.1 or WP_050429928.1 or WP_050431950.1.
- L-Aspartate + H2O + O2 -> Hydrogen peroxide + Ammonium + Oxaloacetate in the cytosol. L-aspartate oxidase (EC 1.4.3.2), encoded by WP_050430356.1.

Genes: WP_050436351.1, WP_050433029.1, WP_050433558.1, WP_063796200.1, WP_050432183.1, WP_050429902.1, WP_050429928.1, WP_050431950.1, WP_050430356.1, WP_050433444.1, WP_082362704.1